1,4-dihydroxy-2-naphthoate biosynthesis in Actinobacillus lignieresii

Class: Quinol/quinone metabolism. Proteins placed by automatic annotation (unreviewed entries).

Sub-pathway: 1,4-dihydroxy-2-naphthoate from chorismate
Step 1 of 7: isochorismate synthase (EC 5.4.4.2). Genes: menF (NCTC4191_00259, A0A380TQH6)
  chorismate = isochorismate [RHEA:18985]
Step 2 of 7: 2-succinyl-5-enolpyruvyl-6-hydroxy-3-cyclohexene-1-carboxylic-acid synthase (EC 2.2.1.9). Genes: menD (NCTC4191_01935, A0A380U316)
  isochorismate + 2-oxoglutarate + H(+) = 5-enolpyruvoyl-6-hydroxy-2-succinyl-cyclohex-3-ene-1-carboxylate + CO2 [RHEA:25593]
Step 3 of 7: 2-succinyl-6-hydroxy-2,4-cyclohexadiene-1-carboxylate synthase (EC 4.2.99.20). Genes: menH (NCTC4191_01934, A0A380U2Z4)
  5-enolpyruvoyl-6-hydroxy-2-succinyl-cyclohex-3-ene-1-carboxylate = (1R,6R)-6-hydroxy-2-succinyl-cyclohexa-2,4-diene-1-carboxylate + pyruvate [RHEA:25597]
Step 6 of 7: 1,4-dihydroxy-2-naphthoyl-CoA synthase (EC 4.1.3.36). Genes: menB (NCTC4191_02012, A0A380U5X6)
  2-succinylbenzoyl-CoA + H(+) = 1,4-dihydroxy-2-naphthoyl-CoA + H2O [RHEA:26562]
